One subsystem of 67827.25 (emmamglass/ProbioticsAndWomensHealth), a genome-scale metabolic model of Citrobacter werkmanii: 3 reactions and 4 genes.
The model file names no subsystems; reactions are grouped by the subsystem or pathway that their identifiers have in BiGG, VMH, KEGG or MetaCyc, so a group may be only a fragment of its pathway.
The model names genes by KEGG entries, such as noa:BKM31_32915. These are probably homologs, not this organism's own genes.

1. (R)-Prunasin beta-D-glucohydrolase, EC 3.2.1.118
   H2O + (R)-Prunasin <-> Mandelonitrile + ALPHA-D-GLUCOSE  (cytosol)
   Genes: noa:BKM31_32915 or now:GBF35_11770 or cie:AN232_13190

2. amygdalin beta-glucosidase, EC 3.2.1.117
   (R)-Prunasin + ALPHA-D-GLUCOSE <-> (R)-Amygdalin + H2O  (cytosol)
   Genes: noa:BKM31_32915 or now:GBF35_11770 or cie:AN232_13190

3. (5-Glutamyl)-peptide:amino-acid 5-glutamyltransferase, EC 2.3.2.2
   L-3-Cyanoalanine + L-Glutamate <-> gamma-Glutamyl-beta-cyanoalanine + H2O  (cytosol)
   Genes: cie:AN232_05990

Subsystem: Cyanoamino acid metabolism